Glyoxylate and dicarboxylate metabolism - Bartonella vinsonii subsp. berkhoffii
KEGG pathway bvn00630
Organism: Bartonella vinsonii subsp. berkhoffii (Prokaryotes > Bacteria > Alphaproteobacteria > Bartonella)
Derived from the reference map by orthology, which does not show that the pathway is active here.
Class: Metabolism > Carbohydrate metabolism

## Glyoxylate cycle (module M00012, partly present)
Step 1: Acetyl-CoA + Oxaloacetate <=> Citrate. Citrate + CoA <=> Acetyl-CoA + H2O + Oxaloacetate (R00351, EC 2.3.3.1). Catalysed by citrate synthase: gltA (BVwin_03910).
Step 2: Citrate <=> cis-Aconitate. Citrate <=> cis-Aconitate + H2O (R01325, EC 4.2.1.3). Catalysed by aconitate hydratase A / 2-methylisocitrate dehydratase: acnA (BVwin_01040).
Step 3: cis-Aconitate <=> Isocitrate. Isocitrate <=> cis-Aconitate + H2O (R01900, EC 4.2.1.3). Catalysed by aconitate hydratase A / 2-methylisocitrate dehydratase: acnA.
Step 4: Isocitrate => Glyoxylate. Reaction R00479. No gene is listed for this step.
Step 5: Acetyl-CoA + Glyoxylate => (S)-Malate. Reaction R00472 or R00473 then R10612. No gene is listed for this step.
Step 6: (S)-Malate <=> Oxaloacetate. (S)-Malate + NAD+ <=> Oxaloacetate + NADH + H+ (R00342, EC 1.1.1.37). Catalysed by malate dehydrogenase: mdh (BVwin_15120).

## Further reactions
* Glycine => L-Serine. 5,10-Methylenetetrahydrofolate + Glycine + H2O <=> Tetrahydrofolate + L-Serine (R00945, EC 2.1.2.1). Catalysed by glycine hydroxymethyltransferase: glyA (BVwin_08170).
* Glycine => Ammonia. Glycine + Tetrahydrofolate + NAD+ <=> 5,10-Methylenetetrahydrofolate + Ammonia + CO2 + NADH + H+ (R01221, EC 1.4.1.27). Catalysed by glycine cleavage system P protein (glycine dehydrogenase): gcvP (BVwin_11670); dihydrolipoyl dehydrogenase: pdhD1 (BVwin_05170), pdhD2 (BVwin_15070); glycine cleavage system T protein (aminomethyltransferase): gcvT (BVwin_11690); glycine cleavage system H protein: gcvH (BVwin_11680).
* L-Glutamate => L-Glutamine. ATP + L-Glutamate + Ammonia <=> ADP + Orthophosphate + L-Glutamine (R00253, EC 6.3.1.2). Catalysed by glutamine synthetase: glnA1 (BVwin_02860), glnA2 (BVwin_08920).
* Acetate => Acetyl-CoA. ATP + Acetate + CoA <=> AMP + Diphosphate + Acetyl-CoA (R00235, EC 6.2.1.1). Catalysed by acetyl-CoA synthetase: acs (BVwin_13960).

## Modules complete in this genome
* Glycine cleavage system (M00621)
